MapMan bin: Chromatin organisation > post-translational histone modification > histone acetylation > NuA4 histone acetyltransferase complex > Piccolo module
Species: Fragaria vesca
Database: MapMan bin assignment (PLAZA 5.0)
Identifier: 12.3.1.1.1
Parent bin: Chromatin organisation > post-translational histone modification > histone acetylation > NuA4 histone acetyltransferase complex
Child terms with annotated genes: Chromatin organisation > post-translational histone modification > histone acetylation > NuA4 histone acetyltransferase complex > Piccolo module > component EPL1 (1); Chromatin organisation > post-translational histone modification > histone acetylation > NuA4 histone acetyltransferase complex > Piccolo module > component EAF6 (1); Chromatin organisation > post-translational histone modification > histone acetylation > NuA4 histone acetyltransferase complex > Piccolo module > acetyltransferase component HAM (1); Chromatin organisation > post-translational histone modification > histone acetylation > NuA4 histone acetyltransferase complex > Piccolo module > methylation reader component ING1 (3)

Chromatin organisation > post-translational histone modification > histone acetylation > NuA4 histone acetyltransferase complex > Piccolo module > component EPL1 (1):
- FvH4_6g36310

Chromatin organisation > post-translational histone modification > histone acetylation > NuA4 histone acetyltransferase complex > Piccolo module > component EAF6 (1):
- FvH4_2g21510

Chromatin organisation > post-translational histone modification > histone acetylation > NuA4 histone acetyltransferase complex > Piccolo module > acetyltransferase component HAM (1):
- FvH4_5g38850

Chromatin organisation > post-translational histone modification > histone acetylation > NuA4 histone acetyltransferase complex > Piccolo module > methylation reader component ING1 (3):
- FvH4_1g28050
- FvH4_4g05430
- FvH4_7g02040
